A KEGG organism pathway
Organism: Cereibacter azotoformans (Prokaryotes > Bacteria > Alphaproteobacteria > Cereibacter)
Projected from a reference pathway through KEGG orthologs, so not all of it need apply to this organism.

[Reaction sequence 1]
(1) L-Glutamate => gamma-L-Glutamyl-L-cysteine. ATP + L-Glutamate + L-Cysteine <=> ADP + Orthophosphate + gamma-L-Glutamyl-L-cysteine (R00894, EC 6.3.2.2). Catalysed by glutamate---cysteine ligase: LV780_00880.
(2) gamma-L-Glutamyl-L-cysteine => Glutathione. ATP + gamma-L-Glutamyl-L-cysteine + Glycine <=> ADP + Orthophosphate + Glutathione (R00497, EC 6.3.2.3). Catalysed by glutathione synthase: gshB (LV780_02055).

[Further reactions]
- 5-Oxoproline => L-Glutamate. ATP + 5-Oxoproline + 2 H2O <=> ADP + Orthophosphate + L-Glutamate (R00251, EC 3.5.2.9). Catalysed by 5-oxoprolinase (ATP-hydrolysing) subunit A: LV780_09110.
- NADPH + Glutathione disulfide => NADP+ + Glutathione. 2 Glutathione + NADP+ <=> Glutathione disulfide + NADPH + H+ (R00115, EC 1.8.1.7). Catalysed by glutathione reductase (NADPH): gor (LV780_03685).
- Glutathione => Glutathione disulfide. Hydrogen peroxide + 2 Glutathione <=> Glutathione disulfide + 2 H2O (R00274, EC 1.11.1.9). Catalysed by glutathione peroxidase: LV780_08310.
- Glutathione => Cys-Gly + L-Glutamate. Glutathione + H2O <=> Cys-Gly + L-Glutamate (R00494, EC 3.4.19.13). Catalysed by gamma-glutamyltranspeptidase / glutathione hydrolase: LV780_13435.
- Cys-Gly => Glycine + L-Cysteine. Cys-Gly + H2O <=> L-Cysteine + Glycine (R00899, EC 3.4.11.1, 3.4.11.2). Catalysed by leucyl aminopeptidase: LV780_00185, LV780_05250; aminopeptidase N: pepN (LV780_12220).
- Glutathione + L-Amino acid => (5-L-Glutamyl)-L-amino acid + Cys-Gly. Glutathione + L-Amino acid <=> Cys-Gly + (5-L-Glutamyl)-L-amino acid (R01262, EC 2.3.2.2). Catalysed by gamma-glutamyltranspeptidase / glutathione hydrolase: LV780_13435.
- RX + Glutathione => R-S-Glutathione. RX + Glutathione <=> Halide + R-S-Glutathione (R03522, EC 2.5.1.18). Catalysed by glutathione S-transferase: LV780_01075, LV780_14115, LV780_16820.
- R-S-Glutathione => R-S-Cysteinylglycine + L-Glutamate. R-S-Glutathione + H2O <=> R-S-Cysteinylglycine + L-Glutamate (R03916, EC 2.3.2.2). Catalysed by gamma-glutamyltranspeptidase / glutathione hydrolase: LV780_13435.
- R-S-Cysteinylglycine => S-Substituted L-cysteine + Glycine. R-S-Cysteinylglycine + H2O <=> S-Substituted L-cysteine + Glycine (R04951, EC 3.4.11.1, 3.4.11.2). Catalysed by leucyl aminopeptidase: LV780_00185, LV780_05250; aminopeptidase N: pepN.
- Glutathione <=> Cys-Gly + 5-Oxoproline (R11861, EC 4.3.2.7). Catalysed by glutathione-specific gamma-glutamylcyclotransferase: LV780_09950.
- Glutathione => Glutathione disulfide. 2 Glutathione + ROOH <=> Glutathione disulfide + H2O + ROH (R12578, EC 1.11.1.27). Catalysed by glutaredoxin/glutathione-dependent peroxiredoxin: LV780_12830.
- NADP+ => NADPH. Isocitrate + NADP+ <=> 2-Oxoglutarate + CO2 + NADPH + H+ (R00267, EC 1.1.1.42). Catalysed by isocitrate dehydrogenase: LV780_10770, LV780_12670.
- NADP+ => NADPH. beta-D-Glucose 6-phosphate + NADP+ <=> D-Glucono-1,5-lactone 6-phosphate + NADPH + H+ (R02736, EC 1.1.1.363, 1.1.1.49). Catalysed by glucose-6-phosphate 1-dehydrogenase: zwf (LV780_07875).
- L-Ornithine => Putrescine. L-Ornithine <=> Putrescine + CO2 (R00670, EC 4.1.1.17). Catalysed by ornithine decarboxylase: LV780_12180.

This pathway is Glutathione metabolism - Cereibacter azotoformans.
KEGG pathway cazt00480
Class: Metabolism > Metabolism of other amino acids

[Modules complete in this genome]
- Glutathione biosynthesis, glutamate => glutathione (M00118)
